Protein glycosylation in Cellulomonas terrae

Class: Protein modification. Proteins placed by automatic annotation (unreviewed entries).

Other members. Genes: CTE05_19540 (A0A511JK67)
